Pyridoxal 5'-phosphate salvage in Caballeronia ptereochthonis

Class: Cofactor metabolism. Proteins placed by automatic annotation (unreviewed entries).

Sub-pathway: pyridoxal 5'-phosphate from pyridoxal
Step 1 of 1: pyridoxal kinase (EC 2.7.1.35). Genes: pdxY (AWB83_04996, A0A158D2Q6)
  pyridoxal + ATP = pyridoxal 5'-phosphate + ADP + H(+) [RHEA:10224]

Sub-pathway: pyridoxal 5'-phosphate from pyridoxine 5'-phosphate
Step 1 of 1: pyridoxal 5'-phosphate synthase (EC 1.4.3.5). Genes: pdxH (AWB83_05592, A0A158DLF2)
  pyridoxine 5'-phosphate + O2 = pyridoxal 5'-phosphate + H2O2 [RHEA:15149]
  pyridoxamine 5'-phosphate + O2 + H2O = pyridoxal 5'-phosphate + H2O2 + NH4(+) [RHEA:15817]
